Glycine biosynthesis in Candidatus Doolittlea endobia

Class: Amino-acid biosynthesis. Proteins placed by automatic annotation (unreviewed entries).

Sub-pathway: glycine from L-serine
Step 1 of 1: glycine hydroxymethyltransferase (EC 2.1.2.1). Genes: glyA (MHIR_DE00168, A0A143WSC5)
  (6R)-5,10-methylene-5,6,7,8-tetrahydrofolate + glycine + H2O = (6S)-5,6,7,8-tetrahydrofolate + L-serine [RHEA:15481]
